Carbohydrate-active enzymes of one genome, by CAZy family (locus or protein name [GenBank protein]).
Glycoside Hydrolases (GH) in 20 proteins; GlycosylTransferases (GT) in 27 proteins; Carbohydrate Esterases (CE) in 5 proteins; Carbohydrate-Binding Modules (CBM) in 3 proteins

GH3
  CULTSU28_20970 [BDV26849.1]
GH13
  CULTSU28_10010 (GlgE) [BDV25753.1]
  CULTSU28_00620 [BDV24814.1]
  CULTSU28_00880 [BDV24840.1]
GH15
  CULTSU28_21870 [BDV26939.1]
GH18
  CULTSU28_20520 [BDV26804.1]
GH25
  CULTSU28_00890 [BDV24841.1]
GH32
  CULTSU28_09290 [BDV25681.1]
GH33
  CULTSU28_04680 [BDV25220.1]
GH76
  CULTSU28_20160 [BDV26768.1]
GH77
  CULTSU28_16860 [BDV26438.1]
GH183
  CULTSU28_02780 [BDV25030.1]
GHnc
  CULTSU28_07530 [BDV25505.1]
  CULTSU28_08180 (Rpf2) [BDV25570.1]
  CULTSU28_07340 (Rpf1) [BDV25486.1]
  CULTSU28_08510 [BDV25603.1]
  CULTSU28_05360 [BDV25288.1]
GT2
  CULTSU28_06510 [BDV25403.1]
  CULTSU28_11790 [BDV25931.1]
  CULTSU28_01480 [BDV24900.1]
  CULTSU28_21240 [BDV26876.1]
GT4
  CULTSU28_09310 [BDV25683.1]
  CULTSU28_03370 (MshA) [BDV25089.1]
  CULTSU28_03790 (MgtA) [BDV25131.1]
  CULTSU28_21030 [BDV26855.1]
  CULTSU28_13440 [BDV26096.1]
  CULTSU28_15820 (PimB) [BDV26334.1]
GT20
  CULTSU28_19000 [BDV26652.1]
GT28
  CULTSU28_15590 (MurG) [BDV26311.1]
GT35
  CULTSU28_15120 [BDV26264.1]
GT39
  CULTSU28_08120 (PmT) [BDV25564.1]
GT51
  CULTSU28_02810 [BDV25033.1]
  CULTSU28_21930 [BDV26945.1]
GT53
  CULTSU28_01390 [BDV24891.1]
GT81
  CULTSU28_09250 [BDV25677.1]
GT85
  CULTSU28_01400 (AftA) [BDV24892.1]
GT87
  CULTSU28_19700 [BDV26722.1]
  CULTSU28_21600 [BDV26912.1]
  CULTSU28_21190 [BDV26871.1]
GT89
  CULTSU28_21210 (AftB) [BDV26873.1]
GT119
  CULTSU28_00450 [BDV24797.1]
  CULTSU28_15600 [BDV26312.1]
GTnc
  CULTSU28_02550 [BDV25007.1]
  CULTSU28_13540 [BDV26106.1]
CE1
  CULTSU28_21180 (Csp1) [BDV26870.1]
  CULTSU28_21200 [BDV26872.1]
CE9
  CULTSU28_22200 [BDV26972.1]
CE14
  CULTSU28_08620 (McA) [BDV25614.1]
  CULTSU28_09120 (MshB) [BDV25664.1]
CBM48+GH13
  CULTSU28_10000 (GlgB) [BDV25752.1]
  CULTSU28_08420 [BDV25594.1]
  CULTSU28_15320 [BDV26284.1]

This is Corynebacterium ulcerans TSU-28.